A KEGG organism pathway
Organism: Flavobacterium galactosidilyticum (Prokaryotes > Bacteria > Bacteroidota > Flavobacterium)
Projected from a reference pathway through KEGG orthologs, so not all of it need apply to this organism.

Reaction sequence 1
Step 1: 5-Phospho-alpha-D-ribose 1-diphosphate + L-Glutamine => 5-Phosphoribosylamine. 5-Phosphoribosylamine + Diphosphate + L-Glutamate <=> L-Glutamine + 5-Phospho-alpha-D-ribose 1-diphosphate + H2O (R01072, EC 2.4.2.14). Catalysed by amidophosphoribosyltransferase: LNP27_04780.
Step 2: 5-Phosphoribosylamine => 5'-Phosphoribosylglycinamide. ATP + 5-Phosphoribosylamine + Glycine <=> ADP + Orthophosphate + 5'-Phosphoribosylglycinamide (R04144, EC 6.3.4.13). Catalysed by phosphoribosylamine---glycine ligase: purD (LNP27_03780).
Step 3: 5'-Phosphoribosylglycinamide => 5'-Phosphoribosyl-N-formylglycinamide. 10-Formyltetrahydrofolate + 5'-Phosphoribosylglycinamide <=> Tetrahydrofolate + 5'-Phosphoribosyl-N-formylglycinamide (R04325, EC 2.1.2.2). Catalysed by phosphoribosylglycinamide formyltransferase 1: LNP27_04765.
Step 4: 5'-Phosphoribosyl-N-formylglycinamide => 2-(Formamido)-N1-(5'-phosphoribosyl)acetamidine. ATP + 5'-Phosphoribosyl-N-formylglycinamide + L-Glutamine + H2O <=> ADP + Orthophosphate + 2-(Formamido)-N1-(5'-phosphoribosyl)acetamidine + L-Glutamate (R04463, EC 6.3.5.3). Catalysed by phosphoribosylformylglycinamidine synthase: purL (LNP27_08275).
Step 5: 2-(Formamido)-N1-(5'-phosphoribosyl)acetamidine => Aminoimidazole ribotide. ATP + 2-(Formamido)-N1-(5'-phosphoribosyl)acetamidine <=> ADP + Orthophosphate + Aminoimidazole ribotide (R04208, EC 6.3.3.1). Catalysed by phosphoribosylformylglycinamidine cyclo-ligase: LNP27_00155.
Step 6: Aminoimidazole ribotide => 5-Carboxyamino-1-(5-phospho-D-ribosyl)imidazole. ATP + Aminoimidazole ribotide + HCO3- <=> ADP + Orthophosphate + 5-Carboxyamino-1-(5-phospho-D-ribosyl)imidazole (R07404, EC 6.3.4.18). Catalysed by 5-(carboxyamino)imidazole ribonucleotide synthase: LNP27_01600.
Step 7: 5-Carboxyamino-1-(5-phospho-D-ribosyl)imidazole <=> 1-(5-Phospho-D-ribosyl)-5-amino-4-imidazolecarboxylate (R07405, EC 5.4.99.18). Catalysed by 5-(carboxyamino)imidazole ribonucleotide mutase: purE (LNP27_01605).
Step 8: 1-(5-Phospho-D-ribosyl)-5-amino-4-imidazolecarboxylate <=> 1-(5'-Phosphoribosyl)-5-amino-4-(N-succinocarboxamide)-imidazole. ATP + 1-(5-Phospho-D-ribosyl)-5-amino-4-imidazolecarboxylate + L-Aspartate <=> ADP + Orthophosphate + 1-(5'-Phosphoribosyl)-5-amino-4-(N-succinocarboxamide)-imidazole (R04591, EC 6.3.2.6). Catalysed by phosphoribosylaminoimidazole-succinocarboxamide synthase: LNP27_10880.
Step 9: 1-(5'-Phosphoribosyl)-5-amino-4-(N-succinocarboxamide)-imidazole <=> 1-(5'-Phosphoribosyl)-5-amino-4-imidazolecarboxamide. 1-(5'-Phosphoribosyl)-5-amino-4-(N-succinocarboxamide)-imidazole <=> Fumarate + 1-(5'-Phosphoribosyl)-5-amino-4-imidazolecarboxamide (R04559, EC 4.3.2.2). Catalysed by adenylosuccinate lyase: purB (LNP27_13850).
Step 10: 1-(5'-Phosphoribosyl)-5-amino-4-imidazolecarboxamide => 1-(5'-Phosphoribosyl)-5-formamido-4-imidazolecarboxamide. 10-Formyltetrahydrofolate + 1-(5'-Phosphoribosyl)-5-amino-4-imidazolecarboxamide <=> Tetrahydrofolate + 1-(5'-Phosphoribosyl)-5-formamido-4-imidazolecarboxamide (R04560, EC 2.1.2.3). Catalysed by phosphoribosylaminoimidazolecarboxamide formyltransferase / IMP cyclohydrolase: purH (LNP27_02210).
Step 11: 1-(5'-Phosphoribosyl)-5-formamido-4-imidazolecarboxamide <=> IMP. IMP + H2O <=> 1-(5'-Phosphoribosyl)-5-formamido-4-imidazolecarboxamide (R01127, EC 3.5.4.10). Catalysed by phosphoribosylaminoimidazolecarboxamide formyltransferase / IMP cyclohydrolase: purH.

Reaction sequence 2
Step 1: IMP => Xanthosine 5'-phosphate. IMP + NAD+ + H2O <=> Xanthosine 5'-phosphate + NADH + H+ (R01130, EC 1.1.1.205). Catalysed by IMP dehydrogenase: guaB (LNP27_05530).
Step 2: Xanthosine 5'-phosphate => GMP. ATP + Xanthosine 5'-phosphate + Ammonia <=> AMP + Diphosphate + GMP (R01230, EC 6.3.5.2). Catalysed by GMP synthase (glutamine-hydrolysing): guaA (LNP27_00090). Alternatively: ATP + Xanthosine 5'-phosphate + L-Glutamine + H2O <=> AMP + Diphosphate + GMP + L-Glutamate (R01231, EC 6.3.5.2). Catalysed by GMP synthase (glutamine-hydrolysing): guaA.
Step 3: GMP <=> GDP. ATP + GMP <=> ADP + GDP (R00332, EC 2.7.4.8). Catalysed by guanylate kinase: gmk (LNP27_04575).
Step 4: GDP <=> GTP. ATP + GDP <=> ADP + GTP (R00330, EC 2.7.4.6). Catalysed by nucleoside-diphosphate kinase: LNP27_07485.

Reaction sequence 3
Step 1: IMP => N6-(1,2-Dicarboxyethyl)-AMP. GTP + IMP + L-Aspartate <=> GDP + Orthophosphate + N6-(1,2-Dicarboxyethyl)-AMP (R01135, EC 6.3.4.4). Catalysed by adenylosuccinate synthase: LNP27_00355.
Step 2: N6-(1,2-Dicarboxyethyl)-AMP => AMP. N6-(1,2-Dicarboxyethyl)-AMP <=> Fumarate + AMP (R01083, EC 4.3.2.2). Catalysed by adenylosuccinate lyase: purB.
Step 3: AMP <=> ADP. ATP + AMP <=> 2 ADP (R00127, EC 2.7.4.3). Catalysed by adenylate kinase: LNP27_01585.
Step 4: ADP <=> ATP. ATP + NDP <=> ADP + Nucleoside triphosphate (R00331, EC 2.7.4.6). Catalysed by nucleoside-diphosphate kinase: LNP27_07485.

Reaction sequence 4
Step 1: ADP => dADP. dADP + Thioredoxin disulfide + H2O <=> Thioredoxin + ADP (R02017, EC 1.17.4.1). Catalysed by ribonucleoside-diphosphate reductase alpha chain: LNP27_05630; ribonucleoside-diphosphate reductase beta chain: LNP27_05625.
Step 2: dADP <=> dATP. ATP + dADP <=> ADP + dATP (R01137, EC 2.7.4.6). Catalysed by nucleoside-diphosphate kinase: LNP27_07485.
Step 3: New starting compound: GDP => dGDP. dGDP + Thioredoxin disulfide + H2O <=> GDP + Thioredoxin (R02019, EC 1.17.4.1). Catalysed by ribonucleoside-diphosphate reductase alpha chain: LNP27_05630; ribonucleoside-diphosphate reductase beta chain: LNP27_05625.
Step 4: dGDP <=> dGTP. ATP + dGDP <=> ADP + dGTP (R01857, EC 2.7.4.6). Catalysed by nucleoside-diphosphate kinase: LNP27_07485.
Step 5: New starting compound: CDP => dCDP. dCDP + Thioredoxin disulfide + H2O <=> Thioredoxin + CDP (R02024, EC 1.17.4.1). Catalysed by ribonucleoside-diphosphate reductase alpha chain: LNP27_05630; ribonucleoside-diphosphate reductase beta chain: LNP27_05625.
Step 6: dCDP => dCTP. ATP + dCDP <=> ADP + dCTP (R02326, EC 2.7.4.6). Catalysed by nucleoside-diphosphate kinase: LNP27_07485.
Step 7: New starting compound: UDP => dUDP. dUDP + Thioredoxin disulfide + H2O <=> Thioredoxin + UDP (R02018, EC 1.17.4.1). Catalysed by ribonucleoside-diphosphate reductase alpha chain: LNP27_05630; ribonucleoside-diphosphate reductase beta chain: LNP27_05625.
Step 8: dUDP => dUTP. ATP + dUDP <=> ADP + dUTP (R02331, EC 2.7.4.6). Catalysed by nucleoside-diphosphate kinase: LNP27_07485.

Reaction sequence 5 (genes listed for only part of it)
Step 1: AMP => IMP. Reaction R00181. No gene is listed for this step.
Step 2: IMP => Inosine. IMP + H2O <=> Inosine + Orthophosphate (R01126, EC 3.1.3.5). Catalysed by 5'-nucleotidase: LNP27_12495; 5'/3'-nucleotidase: surE (LNP27_02250).
Step 3: From the substrate of step 1: AMP => Adenosine. AMP + H2O <=> Adenosine + Orthophosphate (R00183, EC 3.1.3.5). Catalysed by 5'-nucleotidase: LNP27_12495; 5'/3'-nucleotidase: surE.
Step 4: Adenosine => Inosine. Adenosine + H2O <=> Inosine + Ammonia (R01560, EC 3.5.4.4). Catalysed by adenosine deaminase: LNP27_13200.
Step 5: Inosine <=> Hypoxanthine. Inosine + Orthophosphate <=> Hypoxanthine + alpha-D-Ribose 1-phosphate (R01863, EC 2.4.2.1). Catalysed by purine-nucleoside phosphorylase: LNP27_14860.
Step 6: Hypoxanthine => Xanthine. Reaction R01768 or R01769. No gene is listed for this step.
Step 7: Xanthine => Urate. Reaction R02103 or R02107. No gene is listed for this step.

Reaction sequence 6 (genes listed for only part of it)
Step 1: GMP => Guanosine. GMP + H2O <=> Guanosine + Orthophosphate (R01227, EC 3.1.3.5). Catalysed by 5'-nucleotidase: LNP27_12495; 5'/3'-nucleotidase: surE.
Step 2: Guanosine <=> Guanine. Guanosine + Orthophosphate <=> Guanine + alpha-D-Ribose 1-phosphate (R02147, EC 2.4.2.1). Catalysed by purine-nucleoside phosphorylase: LNP27_14860.
Step 3: Guanine => Xanthine. Reaction R01676. No gene is listed for this step.
Step 4: Xanthine => Urate. Reaction R02103 or R02107. No gene is listed for this step.

Further reactions
* 5-Hydroxyisourate => 5-Hydroxy-2-oxo-4-ureido-2,5-dihydro-1H-imidazole-5-carboxylate. 5-Hydroxyisourate + H2O <=> 5-Hydroxy-2-oxo-4-ureido-2,5-dihydro-1H-imidazole-5-carboxylate (R06601, EC 3.5.2.17). Catalysed by 5-hydroxyisourate hydrolase: uraH (LNP27_05345).
* D-Ribose 5-phosphate => 5-Phospho-alpha-D-ribose 1-diphosphate. ATP + D-Ribose 5-phosphate <=> AMP + 5-Phospho-alpha-D-ribose 1-diphosphate (R01049, EC 2.7.6.1). Catalysed by ribose-phosphate pyrophosphokinase: LNP27_03230.
* 1-(5'-Phosphoribosyl)-5-amino-4-imidazolecarboxamide <=> 5-Amino-4-imidazolecarboxyamide. 1-(5'-Phosphoribosyl)-5-amino-4-imidazolecarboxamide + Diphosphate <=> 5-Amino-4-imidazolecarboxyamide + 5-Phospho-alpha-D-ribose 1-diphosphate (R04378, EC 2.4.2.7). Catalysed by adenine phosphoribosyltransferase: LNP27_09870.
* Hypoxanthine => IMP. IMP + Diphosphate <=> Hypoxanthine + 5-Phospho-alpha-D-ribose 1-diphosphate (R01132, EC 2.4.2.8). Catalysed by hypoxanthine phosphoribosyltransferase: hpt (LNP27_01590).
* Adenine <=> Deoxyadenosine. Deoxyadenosine + Orthophosphate <=> Adenine + 2-Deoxy-D-ribose 1-phosphate (R02557, EC 2.4.2.1). Catalysed by purine-nucleoside phosphorylase: LNP27_14860.
* Deoxyadenosine => dAMP. ATP + Deoxyadenosine <=> ADP + dAMP (R02089, EC 2.7.1.76). Catalysed by deoxyadenosine/deoxycytidine kinase: LNP27_02110.
* dAMP <=> dADP. ATP + dAMP <=> ADP + dADP (R01547, EC 2.7.4.3). Catalysed by adenylate kinase: LNP27_01585.
* dAMP <=> Deoxyadenosine. dAMP + H2O <=> Deoxyadenosine + Orthophosphate (R02088, EC 3.1.3.5). Catalysed by 5'-nucleotidase: LNP27_12495; 5'/3'-nucleotidase: surE.
* Deoxyadenosine => Deoxyinosine. Deoxyadenosine + H2O <=> Deoxyinosine + Ammonia (R02556, EC 3.5.4.4). Catalysed by adenosine deaminase: LNP27_13200.
* Deoxyinosine <=> Hypoxanthine. Deoxyinosine + Orthophosphate <=> Hypoxanthine + 2-Deoxy-D-ribose 1-phosphate (R02748, EC 2.4.2.1). Catalysed by purine-nucleoside phosphorylase: LNP27_14860.
* AMP <=> Adenine. AMP + Diphosphate <=> Adenine + 5-Phospho-alpha-D-ribose 1-diphosphate (R00190, EC 2.4.2.7). Catalysed by adenine phosphoribosyltransferase: LNP27_09870.
* Adenosine <=> Adenine. Adenosine + Orthophosphate <=> Adenine + alpha-D-Ribose 1-phosphate (R01561, EC 2.4.2.1). Catalysed by purine-nucleoside phosphorylase: LNP27_14860.
* Xanthine => Xanthosine 5'-phosphate. Xanthosine 5'-phosphate + Diphosphate <=> Xanthine + 5-Phospho-alpha-D-ribose 1-diphosphate (R02142, EC 2.4.2.8). Catalysed by hypoxanthine phosphoribosyltransferase: hpt.
* Xanthosine 5'-phosphate => Xanthosine. Xanthosine 5'-phosphate + H2O <=> Xanthosine + Orthophosphate (R02719, EC 3.1.3.5). Catalysed by 5'-nucleotidase: LNP27_12495; 5'/3'-nucleotidase: surE.
* Xanthosine <=> Xanthine. Xanthosine + Orthophosphate <=> Xanthine + alpha-D-Ribose 1-phosphate (R02297, EC 2.4.2.1). Catalysed by purine-nucleoside phosphorylase: LNP27_14860.
* ATP => dATP. ATP + Formate <=> dATP + CO2 + H2O (R11634, EC 1.1.98.6). Catalysed by ribonucleoside-triphosphate reductase (formate): LNP27_07340.
* Guanine => GMP. GMP + Diphosphate <=> Guanine + 5-Phospho-alpha-D-ribose 1-diphosphate (R01229, EC 2.4.2.8). Catalysed by hypoxanthine phosphoribosyltransferase: hpt.
* dGTP => dGMP. dGTP + H2O <=> dGMP + Diphosphate (R01855, EC 3.6.1.-). Catalysed by XTP/dITP diphosphohydrolase: LNP27_05545.
* dGMP <=> Deoxyguanosine. dGMP + H2O <=> Deoxyguanosine + Orthophosphate (R01968, EC 3.1.3.5). Catalysed by 5'-nucleotidase: LNP27_12495; 5'/3'-nucleotidase: surE.
* dGMP <=> dGDP. ATP + dGMP <=> ADP + dGDP (R02090, EC 2.7.4.8). Catalysed by guanylate kinase: gmk.
* N6-Succino-2-amino-2'-deoxyadenylate => dZMP. N6-Succino-2-amino-2'-deoxyadenylate <=> dZMP + Fumarate (R12851, EC 4.3.2.2). Catalysed by adenylosuccinate lyase: purB.
* dZMP => dZDP. dZMP + ATP <=> dZDP + ADP (R12852, EC 2.7.4.8). Catalysed by guanylate kinase: gmk.
* dZDP => dZTP. dZDP + ATP <=> dZTP + ADP (R12853, EC 2.7.4.6). Catalysed by nucleoside-diphosphate kinase: LNP27_07485.
* Deoxyguanosine <=> Guanine. Deoxyguanosine + Orthophosphate <=> Guanine + 2-Deoxy-D-ribose 1-phosphate (R01969, EC 2.4.2.1). Catalysed by purine-nucleoside phosphorylase: LNP27_14860.
* dGTP => Deoxyguanosine. dGTP + H2O <=> Deoxyguanosine + Triphosphate (R01856, EC 3.1.5.1). Catalysed by dGTPase: LNP27_05660.
* GTP => Guanosine 3'-diphosphate 5'-triphosphate. ATP + GTP <=> AMP + Guanosine 3'-diphosphate 5'-triphosphate (R00429, EC 2.7.6.5). Catalysed by GTP diphosphokinase / guanosine-3',5'-bis(diphosphate) 3'-diphosphatase: LNP27_00345.
* Guanosine 3'-diphosphate 5'-triphosphate <=> Guanosine 3',5'-bis(diphosphate). Guanosine 3'-diphosphate 5'-triphosphate + H2O <=> Guanosine 3',5'-bis(diphosphate) + Orthophosphate (R03409, EC 3.6.1.11, 3.6.1.40). Catalysed by exopolyphosphatase / guanosine-5'-triphosphate,3'-diphosphate pyrophosphatase: LNP27_08980.
* Guanosine 3',5'-bis(diphosphate) <=> GDP. Guanosine 3',5'-bis(diphosphate) + H2O <=> GDP + Diphosphate (R00336, EC 3.1.7.2). Catalysed by GTP diphosphokinase / guanosine-3',5'-bis(diphosphate) 3'-diphosphatase: LNP27_00345.
* GTP => dGTP. GTP + Formate <=> dGTP + CO2 + H2O (R11633, EC 1.1.98.6). Catalysed by ribonucleoside-triphosphate reductase (formate): LNP27_07340.
* IDP <=> ITP. ATP + IDP <=> ADP + ITP (R00722, EC 2.7.4.6). Catalysed by nucleoside-diphosphate kinase: LNP27_07485.
* ITP => IMP. ITP + H2O <=> IMP + Diphosphate (R00720, EC 3.6.1.66). Catalysed by XTP/dITP diphosphohydrolase: LNP27_05545.
* alpha-D-Ribose 1-phosphate <=> D-Ribose 5-phosphate (R01057, EC 5.4.2.2). Catalysed by phosphoglucomutase: LNP27_14420.
* XTP => Xanthosine 5'-phosphate. XTP + H2O <=> Xanthosine 5'-phosphate + Diphosphate (R02720, EC 3.6.1.66). Catalysed by XTP/dITP diphosphohydrolase: LNP27_05545.
* dIDP <=> dITP. ATP + dIDP <=> ADP + dITP (R03530, EC 2.7.4.6). Catalysed by nucleoside-diphosphate kinase: LNP27_07485.
* dITP => 2'-Deoxyinosine 5'-phosphate. dITP + H2O <=> 2'-Deoxyinosine 5'-phosphate + Diphosphate (R03531, EC 3.6.1.66). Catalysed by XTP/dITP diphosphohydrolase: LNP27_05545.
* 3'-AMP => Adenosine. 3'-AMP + H2O <=> Adenosine + Orthophosphate (R01562, EC 3.1.3.6). Catalysed by 5'/3'-nucleotidase: surE.
* Guanosine 3'-phosphate => Guanosine. Guanosine 3'-phosphate + H2O <=> Guanosine + Orthophosphate (R02148, EC 3.1.3.6). Catalysed by 5'/3'-nucleotidase: surE.
* Sulfate => Adenylyl sulfate. ATP + Sulfate <=> Diphosphate + Adenylyl sulfate (R00529, EC 2.7.7.4). Catalysed by sulfate adenylyltransferase subunit 1: LNP27_02030; sulfate adenylyltransferase subunit 2: LNP27_02040.

This pathway is Purine metabolism - Flavobacterium galactosidilyticum.
KEGG pathway fgc00230
Class: Metabolism > Nucleotide metabolism

Modules complete in this genome
* De novo purine biosynthesis, PRPP + glutamine => IMP (M00048)
* Adenine ribonucleotide biosynthesis, IMP => ADP,ATP (M00049)
* Guanine ribonucleotide biosynthesis, IMP => GDP,GTP (M00050)
* Deoxyribonucleotide biosynthesis, ADP/GDP/CDP/UDP => dATP/dGTP/dCTP/dUTP (M00053)
* PRPP biosynthesis, ribose-5P => PRPP (M00005)
